Tricarboxylic acid cycle in Dictyobacter aurantiacus

Class: Carbohydrate metabolism. Proteins placed by automatic annotation (unreviewed entries).

Sub-pathway: isocitrate from oxaloacetate
Step 1 of 2: citrate synthase (unknown stereospecificity) (EC 2.3.3.16); citrate (Si)-synthase (EC 2.3.3.1). Genes: citA_1 (KDAU_17790, A0A401ZC36), citA_2 (KDAU_30430, A0A401ZFQ3)
  oxaloacetate + acetyl-CoA + H2O = citrate + CoA + H(+) [RHEA:16845]
Step 2 of 2: aconitate hydratase (EC 4.2.1.3). Genes: acoA (KDAU_31400, A0A401ZG07)
  citrate = D-threo-isocitrate [RHEA:10336]

Sub-pathway: succinate from succinyl-CoA (ligase route)
Step 1 of 1: succinate--CoA ligase (ADP-forming) (EC 6.2.1.5); succinate--CoA ligase (GDP-forming) (EC 6.2.1.4). Genes: sucD (KDAU_05480, A0A401Z8R1), sucC (KDAU_05470, A0A401Z8S5)
  succinate + ATP + CoA = succinyl-CoA + ADP + phosphate [RHEA:17661]
  GTP + succinate + CoA = succinyl-CoA + GDP + phosphate [RHEA:22120]

Sub-pathway: fumarate from succinate (eukaryal route)
Step 1 of 1: succinate dehydrogenase (EC 1.3.5.1). Genes: KDAU_23870 (A0A401ZED2)
  a quinone + succinate = fumarate + a quinol [RHEA:40523]

Sub-pathway: (S)-malate from fumarate
Step 1 of 1: fumarate hydratase (EC 4.2.1.2). Genes: fumC (KDAU_22420, A0A401ZDJ8)
  (S)-malate = fumarate + H2O [RHEA:12460]

Not placed at a step:
Other members. Genes: cisZ (KDAU_07810, A0A401Z9D1)
